Organism: Helianthus annuus
Source: MapMan bin assignment (PLAZA 5.0) (part 2 of 2)

Carrier-mediated, continued:
HanXRQChr10g0293051, HanXRQChr10g0293491, HanXRQChr10g0293501, HanXRQChr10g0294861, HanXRQChr10g0296101, HanXRQChr10g0296121, HanXRQChr10g0296141, HanXRQChr10g0296481, HanXRQChr10g0298281, HanXRQChr10g0299931, HanXRQChr10g0299981, HanXRQChr10g0300461, HanXRQChr10g0300531, HanXRQChr10g0300871, HanXRQChr10g0302321, HanXRQChr10g0302571, HanXRQChr10g0303141, HanXRQChr10g0303361, HanXRQChr10g0303611, HanXRQChr10g0304231, HanXRQChr10g0304251, HanXRQChr10g0304291, HanXRQChr10g0304321, HanXRQChr10g0304741, HanXRQChr10g0304751,
HanXRQChr10g0304781, HanXRQChr10g0304791, HanXRQChr10g0305351, HanXRQChr10g0305601, HanXRQChr10g0306191, HanXRQChr10g0306501, HanXRQChr10g0306511, HanXRQChr10g0306581, HanXRQChr10g0306681, HanXRQChr10g0307301, HanXRQChr10g0307311, HanXRQChr10g0308081, HanXRQChr10g0309391, HanXRQChr10g0309821, HanXRQChr10g0310751, HanXRQChr10g0311231, HanXRQChr10g0311261, HanXRQChr10g0311461, HanXRQChr10g0313481, HanXRQChr10g0313491, HanXRQChr10g0315431, HanXRQChr10g0315621, HanXRQChr10g0316131, HanXRQChr10g0316151, HanXRQChr10g0316181,
HanXRQChr10g0316211, HanXRQChr10g0316271, HanXRQChr10g0316831, HanXRQChr10g0317841, HanXRQChr10g0318421, HanXRQChr10g0318451, HanXRQChr10g0319151, HanXRQChr10g0319171, HanXRQChr10g0319911, HanXRQChr11g0320021, HanXRQChr11g0320221, HanXRQChr11g0320261, HanXRQChr11g0320361, HanXRQChr11g0320661, HanXRQChr11g0320971, HanXRQChr11g0321001, HanXRQChr11g0321931, HanXRQChr11g0322051, HanXRQChr11g0322531, HanXRQChr11g0322781, HanXRQChr11g0324521, HanXRQChr11g0326031, HanXRQChr11g0326241, HanXRQChr11g0328451, HanXRQChr11g0328681,
HanXRQChr11g0328701, HanXRQChr11g0329971, HanXRQChr11g0331221, HanXRQChr11g0331591, HanXRQChr11g0332741, HanXRQChr11g0332751, HanXRQChr11g0332821, HanXRQChr11g0333101, HanXRQChr11g0333111, HanXRQChr11g0333361, HanXRQChr11g0333381, HanXRQChr11g0334521, HanXRQChr11g0334541, HanXRQChr11g0334691, HanXRQChr11g0335121, HanXRQChr11g0336191, HanXRQChr11g0336311, HanXRQChr11g0336601, HanXRQChr11g0336901, HanXRQChr11g0337001, HanXRQChr11g0337091, HanXRQChr11g0337101, HanXRQChr11g0337611, HanXRQChr11g0337621, HanXRQChr11g0337631,
HanXRQChr11g0337671, HanXRQChr11g0338491, HanXRQChr11g0340301, HanXRQChr11g0340691, HanXRQChr11g0340981, HanXRQChr11g0341961, HanXRQChr11g0342201, HanXRQChr11g0342581, HanXRQChr11g0342591, HanXRQChr11g0342621, HanXRQChr11g0344571, HanXRQChr11g0346221, HanXRQChr11g0346321, HanXRQChr11g0346331, HanXRQChr11g0346351, HanXRQChr11g0346361, HanXRQChr11g0346391, HanXRQChr11g0347001, HanXRQChr11g0347011, HanXRQChr11g0347021, HanXRQChr11g0348501, HanXRQChr11g0348921, HanXRQChr11g0349371, HanXRQChr11g0349381, HanXRQChr11g0349391,
HanXRQChr11g0349411, HanXRQChr11g0350231, HanXRQChr11g0350401, HanXRQChr11g0350921, HanXRQChr11g0351031, HanXRQChr11g0351461, HanXRQChr11g0351501, HanXRQChr11g0351521, HanXRQChr11g0351741, HanXRQChr11g0353061, HanXRQChr12g0354401, HanXRQChr12g0354701, HanXRQChr12g0355421, HanXRQChr12g0355441, HanXRQChr12g0355591, HanXRQChr12g0356051, HanXRQChr12g0356191, HanXRQChr12g0356291, HanXRQChr12g0356341, HanXRQChr12g0357041, HanXRQChr12g0357151, HanXRQChr12g0358811, HanXRQChr12g0359731, HanXRQChr12g0359751, HanXRQChr12g0361381,
HanXRQChr12g0361391, HanXRQChr12g0361401, HanXRQChr12g0362131, HanXRQChr12g0364121, HanXRQChr12g0364431, HanXRQChr12g0365121, HanXRQChr12g0366091, HanXRQChr12g0366231, HanXRQChr12g0366581, HanXRQChr12g0366661, HanXRQChr12g0367081, HanXRQChr12g0368401, HanXRQChr12g0368551, HanXRQChr12g0369361, HanXRQChr12g0369411, HanXRQChr12g0370691, HanXRQChr12g0371301, HanXRQChr12g0371311, HanXRQChr12g0371401, HanXRQChr12g0372851, HanXRQChr12g0373621, HanXRQChr12g0373641, HanXRQChr12g0374881, HanXRQChr12g0376221, HanXRQChr12g0376921,
HanXRQChr12g0377241, HanXRQChr12g0377321, HanXRQChr12g0377331, HanXRQChr12g0378151, HanXRQChr12g0381541, HanXRQChr12g0381621, HanXRQChr12g0381631, HanXRQChr12g0381751, HanXRQChr12g0381991, HanXRQChr12g0382021, HanXRQChr12g0383081, HanXRQChr12g0383701, HanXRQChr12g0385671, HanXRQChr13g0387811, HanXRQChr13g0387851, HanXRQChr13g0389121, HanXRQChr13g0389251, HanXRQChr13g0390931, HanXRQChr13g0391251, HanXRQChr13g0391261, HanXRQChr13g0391291, HanXRQChr13g0392521, HanXRQChr13g0392861, HanXRQChr13g0392871, HanXRQChr13g0394801,
HanXRQChr13g0395601, HanXRQChr13g0396621, HanXRQChr13g0396641, HanXRQChr13g0396761, HanXRQChr13g0396771, HanXRQChr13g0396901, HanXRQChr13g0396911, HanXRQChr13g0398171, HanXRQChr13g0398481, HanXRQChr13g0398921, HanXRQChr13g0399241, HanXRQChr13g0399251, HanXRQChr13g0400061, HanXRQChr13g0402361, HanXRQChr13g0404201, HanXRQChr13g0404221, HanXRQChr13g0404951, HanXRQChr13g0405191, HanXRQChr13g0405621, HanXRQChr13g0405801, HanXRQChr13g0405841, HanXRQChr13g0405851, HanXRQChr13g0406241, HanXRQChr13g0406301, HanXRQChr13g0406431,
HanXRQChr13g0407571, HanXRQChr13g0408661, HanXRQChr13g0408721, HanXRQChr13g0408871, HanXRQChr13g0409221, HanXRQChr13g0410071, HanXRQChr13g0410531, HanXRQChr13g0410591, HanXRQChr13g0410921, HanXRQChr13g0411051, HanXRQChr13g0411091, HanXRQChr13g0411641, HanXRQChr13g0413001, HanXRQChr13g0414141, HanXRQChr13g0414921, HanXRQChr13g0414941, HanXRQChr13g0415721, HanXRQChr13g0415841, HanXRQChr13g0417211, HanXRQChr13g0418091, HanXRQChr13g0418921, HanXRQChr13g0419251, HanXRQChr13g0420731, HanXRQChr13g0420821, HanXRQChr13g0421901,
HanXRQChr13g0421911, HanXRQChr13g0422351, HanXRQChr13g0422381, HanXRQChr13g0426341, HanXRQChr14g0427651, HanXRQChr14g0431311, HanXRQChr14g0432791, HanXRQChr14g0432851, HanXRQChr14g0434281, HanXRQChr14g0434911, HanXRQChr14g0436621, HanXRQChr14g0437461, HanXRQChr14g0437491, HanXRQChr14g0438231, HanXRQChr14g0438271, HanXRQChr14g0438481, HanXRQChr14g0439731, HanXRQChr14g0439741, HanXRQChr14g0440261, HanXRQChr14g0440781, HanXRQChr14g0440891, HanXRQChr14g0441441, HanXRQChr14g0442111, HanXRQChr14g0442651, HanXRQChr14g0442901,
HanXRQChr14g0443101, HanXRQChr14g0443831, HanXRQChr14g0443861, HanXRQChr14g0443891, HanXRQChr14g0443911, HanXRQChr14g0444151, HanXRQChr14g0444161, HanXRQChr14g0444891, HanXRQChr14g0444901, HanXRQChr14g0445701, HanXRQChr14g0446311, HanXRQChr14g0446401, HanXRQChr14g0448171, HanXRQChr14g0448181, HanXRQChr14g0448191, HanXRQChr14g0448201, HanXRQChr14g0448541, HanXRQChr14g0448811, HanXRQChr14g0449341, HanXRQChr14g0449551, HanXRQChr14g0450491, HanXRQChr14g0450951, HanXRQChr14g0451331, HanXRQChr14g0451551, HanXRQChr14g0452011,
HanXRQChr14g0452521, HanXRQChr14g0452681, HanXRQChr14g0453621, HanXRQChr14g0453651, HanXRQChr14g0454061, HanXRQChr14g0455121, HanXRQChr14g0456651, HanXRQChr14g0457491, HanXRQChr14g0457501, HanXRQChr14g0457771, HanXRQChr14g0458871, HanXRQChr14g0459011, HanXRQChr14g0459751, HanXRQChr14g0460051, HanXRQChr14g0460351, HanXRQChr14g0460391, HanXRQChr14g0461271, HanXRQChr14g0461361, HanXRQChr14g0462041, HanXRQChr14g0462821, HanXRQChr14g0462851, HanXRQChr15g0463211, HanXRQChr15g0463391, HanXRQChr15g0463561, HanXRQChr15g0463631,
HanXRQChr15g0463691, HanXRQChr15g0463971, HanXRQChr15g0464101, HanXRQChr15g0464921, HanXRQChr15g0465031, HanXRQChr15g0466051, HanXRQChr15g0466151, HanXRQChr15g0466891, HanXRQChr15g0467861, HanXRQChr15g0469131, HanXRQChr15g0469211, HanXRQChr15g0469331, HanXRQChr15g0469441, HanXRQChr15g0469731, HanXRQChr15g0469741, HanXRQChr15g0471041, HanXRQChr15g0471051, HanXRQChr15g0471091, HanXRQChr15g0471131, HanXRQChr15g0471391, HanXRQChr15g0471641, HanXRQChr15g0472111, HanXRQChr15g0472231, HanXRQChr15g0472261, HanXRQChr15g0473291,
HanXRQChr15g0474321, HanXRQChr15g0474471, HanXRQChr15g0474491, HanXRQChr15g0474521, HanXRQChr15g0474661, HanXRQChr15g0474671, HanXRQChr15g0474681, HanXRQChr15g0475751, HanXRQChr15g0476411, HanXRQChr15g0476441, HanXRQChr15g0476541, HanXRQChr15g0476581, HanXRQChr15g0476591, HanXRQChr15g0476681, HanXRQChr15g0476691, HanXRQChr15g0477221, HanXRQChr15g0477311, HanXRQChr15g0477381, HanXRQChr15g0478511, HanXRQChr15g0478801, HanXRQChr15g0479111, HanXRQChr15g0479831, HanXRQChr15g0479921, HanXRQChr15g0481161, HanXRQChr15g0482191,
HanXRQChr15g0482461, HanXRQChr15g0483461, HanXRQChr15g0484141, HanXRQChr15g0484231, HanXRQChr15g0484911, HanXRQChr15g0485841, HanXRQChr15g0486461, HanXRQChr15g0486491, HanXRQChr15g0486501, HanXRQChr15g0486571, HanXRQChr15g0486961, HanXRQChr15g0486981, HanXRQChr15g0487031, HanXRQChr15g0487261, HanXRQChr15g0487451, HanXRQChr15g0487821, HanXRQChr15g0488761, HanXRQChr15g0489781, HanXRQChr15g0489861, HanXRQChr15g0490041, HanXRQChr15g0491191, HanXRQChr15g0492751, HanXRQChr15g0492961, HanXRQChr15g0494241, HanXRQChr15g0494251,
HanXRQChr15g0494641, HanXRQChr15g0495371, HanXRQChr15g0495631, HanXRQChr15g0496101, HanXRQChr15g0496211, HanXRQChr16g0497831, HanXRQChr16g0498241, HanXRQChr16g0498251, HanXRQChr16g0498271, HanXRQChr16g0498381, HanXRQChr16g0498391, HanXRQChr16g0498401, HanXRQChr16g0498421, HanXRQChr16g0498441, HanXRQChr16g0498481, HanXRQChr16g0498521, HanXRQChr16g0499831, HanXRQChr16g0500151, HanXRQChr16g0500161, HanXRQChr16g0500171, HanXRQChr16g0500191, HanXRQChr16g0500231, HanXRQChr16g0500611, HanXRQChr16g0500791, HanXRQChr16g0500821,
HanXRQChr16g0501011, HanXRQChr16g0501131, HanXRQChr16g0501421, HanXRQChr16g0501881, HanXRQChr16g0502981, HanXRQChr16g0503001, HanXRQChr16g0503031, HanXRQChr16g0503071, HanXRQChr16g0503241, HanXRQChr16g0503271, HanXRQChr16g0503371, HanXRQChr16g0503391, HanXRQChr16g0503621, HanXRQChr16g0503711, HanXRQChr16g0503721, HanXRQChr16g0504111, HanXRQChr16g0506681, HanXRQChr16g0507391, HanXRQChr16g0507651, HanXRQChr16g0508191, HanXRQChr16g0508651, HanXRQChr16g0510101, HanXRQChr16g0510301, HanXRQChr16g0510801, HanXRQChr16g0511331,
HanXRQChr16g0512051, HanXRQChr16g0512601, HanXRQChr16g0513331, HanXRQChr16g0513841, HanXRQChr16g0514121, HanXRQChr16g0514141, HanXRQChr16g0514311, HanXRQChr16g0514851, HanXRQChr16g0515131, HanXRQChr16g0515181, HanXRQChr16g0515311, HanXRQChr16g0515321, HanXRQChr16g0515961, HanXRQChr16g0516181, HanXRQChr16g0517161, HanXRQChr16g0517171, HanXRQChr16g0517591, HanXRQChr16g0517681, HanXRQChr16g0519971, HanXRQChr16g0521221, HanXRQChr16g0521421, HanXRQChr16g0521431, HanXRQChr16g0525231, HanXRQChr16g0525241, HanXRQChr16g0525361,
HanXRQChr16g0525441, HanXRQChr16g0526901, HanXRQChr16g0527241, HanXRQChr16g0527591, HanXRQChr16g0527661, HanXRQChr16g0528331, HanXRQChr16g0529311, HanXRQChr16g0529511, HanXRQChr16g0529581, HanXRQChr16g0529591, HanXRQChr16g0530161, HanXRQChr16g0530201, HanXRQChr16g0531361, HanXRQChr16g0531951, HanXRQChr16g0531961, HanXRQChr16g0532111, HanXRQChr16g0532121, HanXRQChr16g0532351, HanXRQChr16g0532511, HanXRQChr16g0532521, HanXRQChr16g0532661, HanXRQChr16g0532911, HanXRQChr17g0533031, HanXRQChr17g0533051, HanXRQChr17g0533061,
HanXRQChr17g0533071, HanXRQChr17g0533081, HanXRQChr17g0533091, HanXRQChr17g0533101, HanXRQChr17g0533111, HanXRQChr17g0533141, HanXRQChr17g0533151, HanXRQChr17g0533161, HanXRQChr17g0533171, HanXRQChr17g0533221, HanXRQChr17g0533941, HanXRQChr17g0533981, HanXRQChr17g0534051, HanXRQChr17g0534091, HanXRQChr17g0534301, HanXRQChr17g0534731, HanXRQChr17g0534791, HanXRQChr17g0535121, HanXRQChr17g0535471, HanXRQChr17g0535491, HanXRQChr17g0535791, HanXRQChr17g0535811, HanXRQChr17g0535941, HanXRQChr17g0536411, HanXRQChr17g0536481,
HanXRQChr17g0538351, HanXRQChr17g0538421, HanXRQChr17g0539001, HanXRQChr17g0539011, HanXRQChr17g0539111, HanXRQChr17g0539121, HanXRQChr17g0539131, HanXRQChr17g0539761, HanXRQChr17g0540151, HanXRQChr17g0540421, HanXRQChr17g0542731, HanXRQChr17g0543471, HanXRQChr17g0543631, HanXRQChr17g0543951, HanXRQChr17g0544431, HanXRQChr17g0544441, HanXRQChr17g0544621, HanXRQChr17g0544641, HanXRQChr17g0544981, HanXRQChr17g0545001, HanXRQChr17g0545081, HanXRQChr17g0545111, HanXRQChr17g0545151, HanXRQChr17g0545351, HanXRQChr17g0545581,
HanXRQChr17g0546341, HanXRQChr17g0546891, HanXRQChr17g0547151, HanXRQChr17g0547481, HanXRQChr17g0547651, HanXRQChr17g0547771, HanXRQChr17g0547791, HanXRQChr17g0547801, HanXRQChr17g0547811, HanXRQChr17g0547851, HanXRQChr17g0547981, HanXRQChr17g0547991, HanXRQChr17g0548131, HanXRQChr17g0548141, HanXRQChr17g0548151, HanXRQChr17g0548171, HanXRQChr17g0549581, HanXRQChr17g0549591, HanXRQChr17g0549881, HanXRQChr17g0549961, HanXRQChr17g0550061, HanXRQChr17g0550801, HanXRQChr17g0550961, HanXRQChr17g0551091, HanXRQChr17g0551481,
HanXRQChr17g0551491, HanXRQChr17g0551541, HanXRQChr17g0551951, HanXRQChr17g0552681, HanXRQChr17g0553751, HanXRQChr17g0553891, HanXRQChr17g0555341, HanXRQChr17g0556601, HanXRQChr17g0556641, HanXRQChr17g0557671, HanXRQChr17g0558201, HanXRQChr17g0558391, HanXRQChr17g0558661, HanXRQChr17g0560761, HanXRQChr17g0560991, HanXRQChr17g0561011, HanXRQChr17g0561481, HanXRQChr17g0562661, HanXRQChr17g0563531, HanXRQChr17g0563701, HanXRQChr17g0564061, HanXRQChr17g0564401, HanXRQChr17g0564671, HanXRQChr17g0565981, HanXRQChr17g0566271,
HanXRQChr17g0566891, HanXRQChr17g0566911, HanXRQChr17g0567381, HanXRQChr17g0568541, HanXRQChr17g0568731, HanXRQChr17g0568831, HanXRQChr17g0570491, HanXRQChr17g0570681

Channels (345):
HanXRQChr00c0423g0574651, HanXRQChr01g0002861, HanXRQChr01g0009891, HanXRQChr01g0011451, HanXRQChr01g0013531, HanXRQChr01g0014071, HanXRQChr01g0014101, HanXRQChr01g0014111, HanXRQChr01g0014121, HanXRQChr01g0014141, HanXRQChr01g0016031, HanXRQChr01g0019421, HanXRQChr01g0019671, HanXRQChr01g0019681, HanXRQChr01g0020651, HanXRQChr01g0023321, HanXRQChr01g0024451, HanXRQChr01g0025371, HanXRQChr01g0025381, HanXRQChr01g0025431, HanXRQChr01g0025471, HanXRQChr01g0025541, HanXRQChr01g0026771, HanXRQChr02g0031401, HanXRQChr02g0031411,
HanXRQChr02g0031661, HanXRQChr02g0033941, HanXRQChr02g0033961, HanXRQChr02g0033991, HanXRQChr02g0038891, HanXRQChr02g0041181, HanXRQChr02g0046351, HanXRQChr02g0050761, HanXRQChr02g0050931, HanXRQChr02g0051611, HanXRQChr02g0052121, HanXRQChr02g0052351, HanXRQChr02g0053201, HanXRQChr02g0055131, HanXRQChr02g0055541, HanXRQChr02g0055861, HanXRQChr02g0059231, HanXRQChr03g0063321, HanXRQChr03g0065001, HanXRQChr03g0065361, HanXRQChr03g0067151, HanXRQChr03g0071771, HanXRQChr03g0073231, HanXRQChr03g0076611, HanXRQChr03g0077231,
HanXRQChr03g0077911, HanXRQChr03g0079401, HanXRQChr03g0080851, HanXRQChr03g0081691, HanXRQChr03g0084741, HanXRQChr03g0086761, HanXRQChr03g0087721, HanXRQChr03g0088661, HanXRQChr03g0093421, HanXRQChr04g0101581, HanXRQChr04g0102761, HanXRQChr04g0111591, HanXRQChr04g0113901, HanXRQChr04g0116251, HanXRQChr04g0116431, HanXRQChr04g0117761, HanXRQChr04g0117781, HanXRQChr04g0117981, HanXRQChr04g0118011, HanXRQChr04g0118761, HanXRQChr04g0120201, HanXRQChr04g0120431, HanXRQChr04g0123021, HanXRQChr04g0124611, HanXRQChr04g0125531,
HanXRQChr04g0127611, HanXRQChr04g0127621, HanXRQChr04g0127841, HanXRQChr05g0129321, HanXRQChr05g0134131, HanXRQChr05g0136461, HanXRQChr05g0136531, HanXRQChr05g0136611, HanXRQChr05g0141831, HanXRQChr05g0144411, HanXRQChr05g0147821, HanXRQChr05g0148501, HanXRQChr05g0149911, HanXRQChr05g0150791, HanXRQChr05g0153151, HanXRQChr05g0153741, HanXRQChr05g0161831, HanXRQChr05g0161841, HanXRQChr06g0164031, HanXRQChr06g0165891, HanXRQChr06g0166681, HanXRQChr06g0171901, HanXRQChr06g0178141, HanXRQChr06g0179591, HanXRQChr06g0179901,
HanXRQChr06g0181371, HanXRQChr06g0181961, HanXRQChr06g0184851, HanXRQChr06g0185231, HanXRQChr07g0188011, HanXRQChr07g0188101, HanXRQChr07g0188741, HanXRQChr07g0188761, HanXRQChr07g0193621, HanXRQChr07g0193631, HanXRQChr07g0194331, HanXRQChr07g0195061, HanXRQChr07g0195071, HanXRQChr07g0195101, HanXRQChr07g0195211, HanXRQChr07g0195231, HanXRQChr07g0195251, HanXRQChr07g0195301, HanXRQChr07g0195551, HanXRQChr07g0196261, HanXRQChr07g0197351, HanXRQChr07g0198361, HanXRQChr07g0200251, HanXRQChr07g0202481, HanXRQChr07g0203841,
HanXRQChr07g0205641, HanXRQChr07g0206541, HanXRQChr07g0207091, HanXRQChr08g0211711, HanXRQChr08g0211731, HanXRQChr08g0214871, HanXRQChr08g0215351, HanXRQChr08g0215361, HanXRQChr08g0215381, HanXRQChr08g0215391, HanXRQChr08g0215421, HanXRQChr08g0220231, HanXRQChr08g0225551, HanXRQChr08g0227411, HanXRQChr08g0227791, HanXRQChr08g0229471, HanXRQChr08g0229901, HanXRQChr08g0231201, HanXRQChr08g0231811, HanXRQChr08g0231821, HanXRQChr08g0233341, HanXRQChr08g0234561, HanXRQChr08g0235881, HanXRQChr08g0237541, HanXRQChr09g0244291,
HanXRQChr09g0244771, HanXRQChr09g0244791, HanXRQChr09g0245451, HanXRQChr09g0246101, HanXRQChr09g0246121, HanXRQChr09g0247761, HanXRQChr09g0248731, HanXRQChr09g0256851, HanXRQChr09g0257011, HanXRQChr09g0257571, HanXRQChr09g0259081, HanXRQChr09g0262601, HanXRQChr09g0264291, HanXRQChr09g0265931, HanXRQChr09g0268461, HanXRQChr09g0274071, HanXRQChr09g0274461, HanXRQChr09g0275981, HanXRQChr10g0278091, HanXRQChr10g0280551, HanXRQChr10g0281251, HanXRQChr10g0281421, HanXRQChr10g0285111, HanXRQChr10g0285681, HanXRQChr10g0288141,
HanXRQChr10g0288151, HanXRQChr10g0289611, HanXRQChr10g0290761, HanXRQChr10g0291211, HanXRQChr10g0291951, HanXRQChr10g0296301, HanXRQChr10g0296311, HanXRQChr10g0297111, HanXRQChr10g0298151, HanXRQChr10g0298381, HanXRQChr10g0299641, HanXRQChr10g0300341, HanXRQChr10g0304571, HanXRQChr10g0304591, HanXRQChr10g0304601, HanXRQChr10g0304611, HanXRQChr10g0304621, HanXRQChr10g0304661, HanXRQChr10g0304681, HanXRQChr10g0304801, HanXRQChr10g0305231, HanXRQChr10g0305251, HanXRQChr10g0305781, HanXRQChr10g0311521, HanXRQChr10g0312221,
HanXRQChr10g0313011, HanXRQChr10g0313531, HanXRQChr10g0316741, HanXRQChr11g0327271, HanXRQChr11g0329201, HanXRQChr11g0338191, HanXRQChr11g0339181, HanXRQChr11g0343821, HanXRQChr11g0344121, HanXRQChr11g0345351, HanXRQChr11g0346381, HanXRQChr11g0346971, HanXRQChr11g0350591, HanXRQChr12g0354311, HanXRQChr12g0357611, HanXRQChr12g0358251, HanXRQChr12g0359021, HanXRQChr12g0359461, HanXRQChr12g0359941, HanXRQChr12g0359961, HanXRQChr12g0359981, HanXRQChr12g0359991, HanXRQChr12g0360851, HanXRQChr12g0367891, HanXRQChr12g0368781,
HanXRQChr12g0370601, HanXRQChr12g0372711, HanXRQChr12g0372921, HanXRQChr12g0372931, HanXRQChr12g0373061, HanXRQChr12g0373571, HanXRQChr12g0374671, HanXRQChr12g0379201, HanXRQChr12g0381191, HanXRQChr12g0382131, HanXRQChr13g0392291, HanXRQChr13g0394591, HanXRQChr13g0396281, HanXRQChr13g0397611, HanXRQChr13g0400111, HanXRQChr13g0401071, HanXRQChr13g0401911, HanXRQChr13g0407981, HanXRQChr13g0408131, HanXRQChr13g0411401, HanXRQChr13g0416131, HanXRQChr13g0416151, HanXRQChr13g0416401, HanXRQChr13g0416421, HanXRQChr13g0417351,
HanXRQChr13g0417371, HanXRQChr13g0417381, HanXRQChr13g0417521, HanXRQChr13g0426521, HanXRQChr14g0428441, HanXRQChr14g0428471, HanXRQChr14g0428521, HanXRQChr14g0429701, HanXRQChr14g0431171, HanXRQChr14g0431411, HanXRQChr14g0432711, HanXRQChr14g0432721, HanXRQChr14g0433341, HanXRQChr14g0437991, HanXRQChr14g0439501, HanXRQChr14g0439981, HanXRQChr14g0440871, HanXRQChr14g0440881, HanXRQChr14g0441751, HanXRQChr14g0442971, HanXRQChr14g0443121, HanXRQChr14g0444861, HanXRQChr14g0448691, HanXRQChr14g0451871, HanXRQChr14g0452651,
HanXRQChr14g0452841, HanXRQChr14g0454361, HanXRQChr14g0454371, HanXRQChr14g0454381, HanXRQChr14g0460021, HanXRQChr14g0461321, HanXRQChr14g0462931, HanXRQChr15g0466451, HanXRQChr15g0466571, HanXRQChr15g0468651, HanXRQChr15g0470451, HanXRQChr15g0470461, HanXRQChr15g0473241, HanXRQChr15g0473931, HanXRQChr15g0477861, HanXRQChr15g0479861, HanXRQChr15g0481181, HanXRQChr15g0481191, HanXRQChr15g0481221, HanXRQChr15g0481251, HanXRQChr15g0481291, HanXRQChr15g0481301, HanXRQChr15g0481591, HanXRQChr15g0481971, HanXRQChr15g0490031,
HanXRQChr15g0492151, HanXRQChr15g0492971, HanXRQChr15g0497401, HanXRQChr16g0499751, HanXRQChr16g0504501, HanXRQChr16g0506581, HanXRQChr16g0511421, HanXRQChr16g0511701, HanXRQChr16g0511721, HanXRQChr16g0513861, HanXRQChr16g0516941, HanXRQChr16g0520681, HanXRQChr16g0520731, HanXRQChr16g0520781, HanXRQChr16g0522811, HanXRQChr16g0525101, HanXRQChr16g0525701, HanXRQChr16g0525801, HanXRQChr16g0531251, HanXRQChr16g0531261, HanXRQChr16g0531771, HanXRQChr16g0532871, HanXRQChr17g0533621, HanXRQChr17g0534031, HanXRQChr17g0534041,
HanXRQChr17g0534451, HanXRQChr17g0535241, HanXRQChr17g0535251, HanXRQChr17g0535701, HanXRQChr17g0537311, HanXRQChr17g0539411, HanXRQChr17g0544131, HanXRQChr17g0544401, HanXRQChr17g0546841, HanXRQChr17g0550001, HanXRQChr17g0551151, HanXRQChr17g0552641, HanXRQChr17g0557351, HanXRQChr17g0558291, HanXRQChr17g0562711, HanXRQChr17g0562721, HanXRQChr17g0562741, HanXRQChr17g0563981, HanXRQChr17g0566921, HanXRQChr17g0568201

Porins (25):
HanXRQChr13g0390301 HanXRQChr09g0265511 HanXRQChr05g0139201 HanXRQChr14g0440381 HanXRQChr12g0357421 HanXRQChr14g0449351 HanXRQChr15g0472661 HanXRQChr05g0139211 HanXRQChr17g0535781 HanXRQChr05g0144711 HanXRQChr06g0167271 HanXRQChr03g0068621 HanXRQChr15g0478121 HanXRQChr03g0094031 HanXRQChr07g0192541 HanXRQChr04g0097821 HanXRQChr12g0373081 HanXRQChr07g0191971 HanXRQChr14g0427901 HanXRQChr02g0056441 HanXRQChr15g0492581 HanXRQChr03g0076051 HanXRQChr02g0042031 HanXRQChr03g0069551 HanXRQChr16g0513111

MapMan bin: Solute transport
Identifier: 24
Child terms with annotated genes: Solute transport > primary active transport (320); Solute transport > carrier-mediated transport (1283); Solute transport > channels (345); Solute transport > porins (25)
